Organism: Durio zibethinus
Source: MapMan bin assignment (PLAZA 5.0)

Genes assigned to this bin (1):
- Duzib093G2072

MapMan bin: RNA processing > organelle machinery > RNA modification > C-to-U RNA editing > PPR-type RNA editing factor activities > RNA editing factor (MEF10)
Identifier: 16.11.3.3.4.8
Parent bin: RNA processing > organelle machinery > RNA modification > C-to-U RNA editing > PPR-type RNA editing factor activities
